GMP biosynthesis via salvage pathway in Bradyrhizobium centrolobii

Class: Purine metabolism. Proteins placed by automatic annotation (unreviewed entries).

Sub-pathway: GMP from guanine
Step 1 of 1: hypoxanthine phosphoribosyltransferase (EC 2.4.2.8); xanthine phosphoribosyltransferase (EC 2.4.2.22). Genes: gpt (AYJ54_20600, A0A176YKL5)
  IMP + diphosphate = hypoxanthine + 5-phospho-alpha-D-ribose 1-diphosphate [RHEA:17973]
  GMP + diphosphate = guanine + 5-phospho-alpha-D-ribose 1-diphosphate [RHEA:25424]
  XMP + diphosphate = xanthine + 5-phospho-alpha-D-ribose 1-diphosphate [RHEA:10800]
